MapMan bin: Protein biosynthesis > ribosome biogenesis > large ribosomal subunit (LSU) > LSU processome > pre-60S ribosomal subunit nuclear assembly > assembly factor (SMO4)
Species: Setaria italica
Database: MapMan bin assignment (PLAZA 5.0)
Identifier: 17.1.2.2.1.8
Parent bin: Protein biosynthesis > ribosome biogenesis > large ribosomal subunit (LSU) > LSU processome > pre-60S ribosomal subunit nuclear assembly

Genes assigned to this bin (1):
- Seita.3G058800
